# Phosphotransferase system (PTS) - Candidatus Uabimicrobium helgolandensis
KEGG pathway uhl02060
Organism: Candidatus Uabimicrobium helgolandensis (Prokaryotes > Bacteria > Planctomycetota > Uabimicrobium)
Projected from a reference pathway through KEGG orthologs, so not all of it need apply to this organism.
Class: Environmental Information Processing > Membrane transport

Interactions and regulation (reference wiring, genes placed by orthology):
- Key: -> activation, -| inhibition, => induced expression, =| repressed expression, --- binding, -+- dissociation, ..> indirect effect, -/- lost interaction, ... state change.
- ptsP -> UABHE_000383 [ptsH] (phosphorylation)
- Nitrogen is linked to UABHE_004503 [ptsN] (relation type not given)

Genes:
- ptsP (UABHE_000384): (GenBank) phosphoenolpyruvate--protein phosphotransferase [K08483; EC 2.7.3.9]
- UABHE_000383: HPr family phosphocarrier protein [K02784]
- UABHE_004503: PTS sugar transporter subunit IIA [K02806; EC 2.7.1.-]
